UMP biosynthesis via de novo pathway in Salirhabdus euzebyi

Class: Pyrimidine metabolism. Proteins placed by automatic annotation (unreviewed entries).

Sub-pathway: (S)-dihydroorotate from bicarbonate
Step 1 of 3: carbamoyl-phosphate synthase (glutamine-hydrolyzing) (EC 6.3.5.5); glutaminase (EC 3.5.1.2). Genes: carA (HNQ94_000297, A0A841PWX8), carA (HNQ94_001435, A0A841Q3L2)
  hydrogencarbonate + L-glutamine + 2 ATP + H2O = carbamoyl phosphate + L-glutamate + 2 ADP + phosphate + 2 H(+) [RHEA:18633]
  L-glutamine + H2O = L-glutamate + NH4(+) [RHEA:15889]
Step 1 of 3: carbamoyl-phosphate synthase (glutamine-hydrolyzing) (EC 6.3.5.5); carbamoyl-phosphate synthase (ammonia) (EC 6.3.4.16). Genes: carB (HNQ94_000298, A0A841PSG0), carB (HNQ94_001434, A0A841Q3M3)
  hydrogencarbonate + L-glutamine + 2 ATP + H2O = carbamoyl phosphate + L-glutamate + 2 ADP + phosphate + 2 H(+) [RHEA:18633]
  hydrogencarbonate + NH4(+) + 2 ATP = carbamoyl phosphate + 2 ADP + phosphate + 2 H(+) [RHEA:18029]
Step 2 of 3: aspartate carbamoyltransferase (EC 2.1.3.2). Genes: pyrB (HNQ94_001437, A0A841Q3L1)
  carbamoyl phosphate + L-aspartate = N-carbamoyl-L-aspartate + phosphate + H(+) [RHEA:20013]
Step 3 of 3: dihydroorotase (EC 3.5.2.3). Genes: pyrC (HNQ94_001436, A0A841Q3Q0)
  (S)-dihydroorotate + H2O = N-carbamoyl-L-aspartate + H(+) [RHEA:24296]

Sub-pathway: orotate from (S)-dihydroorotate (NAD(+) route)
Step 1 of 1: dihydroorotate dehydrogenase (NAD(+)) (EC 1.3.1.14). Genes: pyrD (HNQ94_001432, A0A841Q3L0)
  (S)-dihydroorotate + NAD(+) = orotate + NADH + H(+) [RHEA:13513]
  (S)-dihydroorotate + A = orotate + AH2 [RHEA:18073]

Sub-pathway: UMP from orotate
Step 1 of 2: orotate phosphoribosyltransferase (EC 2.4.2.10). Genes: pyrE (HNQ94_001430, A0A841Q3L5)
  orotidine 5'-phosphate + diphosphate = orotate + 5-phospho-alpha-D-ribose 1-diphosphate [RHEA:10380]
Step 2 of 2: orotidine-5'-phosphate decarboxylase (EC 4.1.1.23). Genes: pyrF (HNQ94_001431, A0A841Q3M0)
  orotidine 5'-phosphate + H(+) = UMP + CO2 [RHEA:11596]

Not placed at a step:
Other members. Genes: pyrK (HNQ94_001433, A0A841Q3M7)
